Protein biosynthesis > ribosome biogenesis > small ribosomal subunit (SSU) > SSU proteome > component uS17
Manihot esculenta, MapMan bin assignment (MapMan store resource 540)

Identifier: 17.1.3.1.21
Parent bin: Protein biosynthesis > ribosome biogenesis > small ribosomal subunit (SSU) > SSU proteome

Genes assigned to this bin (3):
- LOC110610645 (40S ribosomal protein S11)
- LOC110615693 (40S ribosomal protein S11)
- LOC110630989 (40S ribosomal protein S11)
